One subsystem of Path2Models BMID000000142380, a genome-scale metabolic model of uncultured Sulfuricurvum sp. RIFRC-1: 6 reactions and 5 genes.
The model assigns no subsystems; reactions are grouped by the KEGG pathway of their KEGG reaction, so a group may be only a fragment of its pathway. Arrows are two-way because the pipeline did not curate directions.

reaction | equation | compartment | EC | gene rule | PMID
S-adenosylmethioninamine:spermidine 3-aminopropyltransferase | H(+) + 5'-S-methyl-5'-thioadenosine + spermine(4+) <-> spermidine(3+) + S-adenosylmethioninaminium | intracellular | 2.5.1.16, 2.5.1.22 | B649_00430 | -
S-adenosylmethioninamine:putrescine 3-aminopropyltransferase | H(+) + spermidine(3+) + 5'-S-methyl-5'-thioadenosine <-> putrescine + S-adenosylmethioninaminium | intracellular | 2.5.1.16 | B649_00430 | -
S-adenosylmethioninamine:cadaverine 3-aminopropyltransferase | H(+) + 5'-S-methyl-5'-thioadenosine + aminopropylcadaverine <-> S-adenosylmethioninaminium + cadaverine | intracellular | 2.5.1.16 | B649_00430 | -
R04951 | H2O + R-S-Cysteinylglycine <-> S-alkyl-L-cysteine + glycine | intracellular | 3.4.11.1, 3.4.11.2, 3.4.11.23, 3.4.13.- | B649_09460 or B649_05200 or B649_07250 | -
L-cysteinylglycine dipeptidase | H2O + L-cysteinylglycine <-> glycine + L-cysteine zwitterion | intracellular | 3.4.11.1, 3.4.11.2, 3.4.11.23, 3.4.13.-, 3.4.13.18, 3.4.13.3 | B649_09460 or B649_05200 or B649_07250 | -
Isocitrate:NADP+ oxidoreductase (decarboxylating) | CO(2) + 2-oxoglutarate + NADPH <-> NADP(+) + isocitrate(3-) | intracellular | 1.1.1.42 | B649_06130 | -

Subsystem: Glutathione metabolism